# Photosynthesis > photophosphorylation > photosystem II > assembly > assembly factor (Psb32)

Organism: Daucus carota
Source: MapMan bin assignment (PLAZA 5.0)

Genes assigned to this bin (1):
- DCAR_029435

Identifier: 1.1.1.3.12
Parent bin: Photosynthesis > photophosphorylation > photosystem II > assembly
